Organism: Eragrostis curvula
Source: MapMan bin assignment (PLAZA 5.0)

Genes assigned to this bin (9):
EJB05_11764 EJB05_19624 EJB05_05850 EJB05_16754 EJB05_09358 EJB05_05851 EJB05_39448 EJB05_36267 EJB05_16165

MapMan bin: Vesicle trafficking > exocytic trafficking > exocytosis regulation > regulatory protein (SCAMP)
Identifier: 22.5.2.2
Parent bin: Vesicle trafficking > exocytic trafficking > exocytosis regulation
